Amino acids and related molecules in Niastella populi 208
Subsystem of EMBL GEMs Niastella populi 208, a genome-scale metabolic model of Niastella populi 208. It holds 11 reactions and 8 genes.
The model file names no subsystems; reactions are grouped by the subsystem or pathway that their identifiers have in BiGG, VMH, KEGG or MetaCyc, so a group may be only a fragment of its pathway.

reaction | equation | compartment | EC | gene rule | PMID
Dihydroxy acid dehydratase  2 3 dihydroxy 3 methylpentanoate | (R)-2,3-Dihydroxy-3-methylpentanoate -> H2O + R 2 Oxo 3 methylpentanoate | cytosol | - | WP_081158661.1 | -
Isoleucine dehydrogenase | H2O + L-Isoleucine + Nicotinamide adenine dinucleotide <-> H+ + Nicotinamide adenine dinucleotide - reduced + Ammonium + R 2 Oxo 3 methylpentanoate | cytosol | 1.4.1.20, 1.4.1.9 | - | -
Formimidoylglutamase | H2O + N-Formimidoyl-L-glutamate -> L-Glutamate + Formamide | cytosol | 3.5.3.8 | - | -
Gamma glutamyltransferase | Reduced glutathione + H2O <-> Cys-Gly + L-Glutamate | extracellular space | 3.4.19, 3.4.19.13 | WP_081169697.1 | -
3 hydroxyisobutyrate dehydrogenase | Nicotinamide adenine dinucleotide + 3-Hydroxy-2-methylpropanoate -> H+ + Nicotinamide adenine dinucleotide - reduced + 2R 2 Methyl 3 oxopropanoate | cytosol | - | WP_081169596.1 | -
Imidazole glycerol 3 phosphate synthase | L-Glutamine + 5-[(5-phospho-1-deoxyribulos-1-ylamino)methylideneamino]-1-(5-phosphoribosyl)imidazole-4-carboxamide -> 5-Amino-1-(5-Phospho-D-ribosyl)imidazole-4-carboxamide + D-erythro-1-(Imidazol-4-yl)glycerol 3-phosphate + L-Glutamate + 2 H+ | cytosol | 2.4.2.-, 4.1.3.-, 4.3.2. | WP_081163436.1 | -
Methylmalonate semialdehyde dehydrogenase  acylating | Coenzyme A + Nicotinamide adenine dinucleotide + S Methylmalonate semialdehyde -> CO2 + Nicotinamide adenine dinucleotide - reduced + Propanoyl-CoA | cytosol | - | WP_081163351.1 | -
Ornithine carbamoyltransferase | Carbamoyl phosphate + L Ornithine <-> L-Citrulline + H+ + Phosphate | cytosol | 2.1.3.3 | WP_081166141.1 | -
Tryptophanase  L cysteine | L-Cysteine + H2O -> H+ + Hydrogen sulfide + Ammonium + Pyruvate | cytosol | 4.4.1.1, 4.4.1.28, 4.4.1.8 | WP_081162191.1 | -
L methionine S oxide reductase  trdrd | Reduced thioredoxin + L Methionine S oxide -> H2O + L-Methionine + Oxidized thioredoxin | cytosol | 1.8.4.13, 1.8.4.14 | WP_081169794.1 | -
L methionine S oxide reductase  H2O2 | Hydrogen peroxide + L-Methionine -> H2O + L Methionine S oxide | cytosol | - | WP_081169794.1 | -